A KEGG organism pathway
Organism: Allostella sp. ATCC 35155 (Prokaryotes > Bacteria > Alphaproteobacteria > Allostella)
Projected from a reference pathway through KEGG orthologs, so not all of it need apply to this organism.

## Reactions
* Benzoyl phosphate => Benzoate. Benzoyl phosphate + H2O <=> Benzoate + Orthophosphate (R01421, EC 3.6.1.7). Catalysed by acylphosphatase: acyP (STAQ_08290).
* 4-Hydroxyphenylglyoxylate => 4-Hydroxybenzaldehyde. 4-Hydroxyphenylglyoxylate <=> 4-Hydroxybenzaldehyde + CO2 (R02672, EC 4.1.1.7). Catalysed by benzoylformate decarboxylase: mdlC (STAQ_14810).
* alpha-Oxo-benzeneacetic acid => Benzaldehyde. alpha-Oxo-benzeneacetic acid <=> Benzaldehyde + CO2 (R01764, EC 4.1.1.7). Catalysed by benzoylformate decarboxylase: mdlC.
* Phenol => 4-Hydroxybenzoate. 4-Hydroxybenzoate <=> Phenol + CO2 (R01238, EC 4.1.1.61). Catalysed by flavin prenyltransferase: ubiX (STAQ_33620).
* Crotonoyl-CoA => (S)-3-Hydroxybutanoyl-CoA. (S)-3-Hydroxybutanoyl-CoA <=> Crotonoyl-CoA + H2O (R03026, EC 4.2.1.17). Catalysed by enoyl-CoA hydratase: STAQ_50570.
* Benzonitrile => Benzamide. Benzonitrile + H2O <=> Benzamide (R05596, EC 4.2.1.84). Catalysed by nitrile hydratase subunit alpha: nthA (STAQ_09510); nitrile hydratase subunit beta: STAQ_09500.
* Benzamide => Benzoate. Benzamide + H2O <=> Benzoate + Ammonia (R05590, EC 3.5.1.4). Catalysed by amidase: STAQ_43530, STAQ_47710, bam (STAQ_07030), STAQ_25540, STAQ_30290, STAQ_45050.

The pathway described above: Aminobenzoate degradation - Allostella sp. ATCC 35155
KEGG pathway stel00627
Class: Metabolism > Xenobiotics biodegradation and metabolism
